MapMan bin: Vesicle trafficking > endocytic trafficking > ESCRT-mediated sorting > ESCRT-II complex > component VPS36
Species: Marchantia polymorpha
Database: MapMan bin assignment (MapMan store resource 538)
Identifier: 22.3.1.2.3
Parent bin: Vesicle trafficking > endocytic trafficking > ESCRT-mediated sorting > ESCRT-II complex

Genes assigned to this bin (1):
- mapoly0072s0023
